Tetrahydrofolate interconversion in Rhinolophus ferrumequinum

Class: One-carbon metabolism. Proteins placed by automatic annotation (unreviewed entries).

Member: glycine hydroxymethyltransferase (EC 2.1.2.1). Genes: SHMT1 (A0A671E4Y6), SHMT2 (A0A671F149)
  (6R)-5,10-methylene-5,6,7,8-tetrahydrofolate + glycine + H2O = (6S)-5,6,7,8-tetrahydrofolate + L-serine [RHEA:15481]
Member: methylenetetrahydrofolate reductase (NADPH) (EC 1.5.1.53); methylenetetrahydrofolate reductase [NAD(P)H] (EC 1.5.1.20). Genes: MTHFR (A0A671FG30)
  (6S)-5-methyl-5,6,7,8-tetrahydrofolate + NADP(+) = (6R)-5,10-methylene-5,6,7,8-tetrahydrofolate + NADPH + H(+) [RHEA:19817]
Member: formate--tetrahydrofolate ligase (EC 6.3.4.3). Genes: MTHFD1L (A0A671FTA8)
  (6S)-5,6,7,8-tetrahydrofolate + formate + ATP = (6R)-10-formyltetrahydrofolate + ADP + phosphate [RHEA:20221]
Member: methenyltetrahydrofolate cyclohydrolase (EC 3.5.4.9); formate--tetrahydrofolate ligase (EC 6.3.4.3). Genes: MTHFD1 (A0A671DNZ6)
  (6R)-5,10-methenyltetrahydrofolate + H2O = (6R)-10-formyltetrahydrofolate + H(+) [RHEA:23700]
  (6S)-5,6,7,8-tetrahydrofolate + formate + ATP = (6R)-10-formyltetrahydrofolate + ADP + phosphate [RHEA:20221]
Other members. Genes: MTHFD1L (A0A671FJ83)
